phaeogem Ectocarpus subulatus: glycogen degradation I
Organism: Ectocarpus subulatus
5 reactions and 37 genes.

- a glycogen + phosphate => an α-limit dextrin + α-D-glucopyranose 1-phosphate in the cytosol. glycogen phosphorylase, encoded by (EsuBft122_4) or (EsuBft1233_6) or (EsuBft92_12) or (EsuBft1767_6) or (EsuBft734_14).
- α-D-glucopyranose 1-phosphate <=> D-glucopyranose 6-phosphate in the cytosol. alpha-D-Glucose 1-phosphate 1,6-phosphomutase, encoded by (EsuBft617_8) or (EsuBft1906_4) or (EsuBft2329_4) or (EsuBft1918_2) or (EsuBft1388_2) or (EsuBft589_3) or (EsuBft1918_3) or (EsuBft617_9) or (EsuBft5218_2) or (EsuBft1918_4) or (EsuBft1918_5) or (EsuBft3354_3) or (EsuBft4898_2) or (EsuBft617_13) or (EsuBft617_12) or (EsuBft3354_2) or (EsuBft589_2) or (EsuBft442_2) or (EsuBft1918_6) or (EsuBft617_10) or (EsuBft617_11).
- maltotetraose + D-glucopyranose <=> maltotriose + maltose in the cytosol. Amylomaltase (maltotriose), encoded by (EsuBft839_5 and EsuBft839_7) or (EsuBft839_7) or (EsuBft839_5).
- maltotriose + H2O => maltose + D-glucopyranose in the cytosol. Maltodextrin glucosidase (maltotriose), encoded by (EsuBft379_12) or (EsuBft441_10) or (EsuBft441_11) or (EsuBft1478_4).
- D-glucopyranose + ATP => D-glucopyranose 6-phosphate + ADP + H+ in the cytosol. glucokinase, encoded by (EsuBft32_52) or (EsuBft1656_9) or (EsuBft437_17) or (EsuBft32_53) or (EsuBft32_54).

Genes: EsuBft839_5, EsuBft839_7, EsuBft32_52, EsuBft1656_9, EsuBft437_17, EsuBft32_53, EsuBft32_54, EsuBft122_4, EsuBft1233_6, EsuBft92_12, EsuBft1767_6, EsuBft734_14, EsuBft617_8, EsuBft1906_4, EsuBft2329_4, EsuBft1918_2, EsuBft1388_2, EsuBft589_3, EsuBft1918_3, EsuBft617_9, EsuBft5218_2, EsuBft1918_4, EsuBft1918_5, EsuBft3354_3, EsuBft4898_2, EsuBft617_13, EsuBft617_12, EsuBft3354_2, EsuBft589_2, EsuBft442_2, EsuBft1918_6, EsuBft617_10, EsuBft617_11, EsuBft379_12, EsuBft441_10, EsuBft441_11, EsuBft1478_4